Glycerol degradation via glycerol kinase pathway in Paenibacillus sabinae T27

Class: Polyol metabolism. Proteins placed by automatic annotation (unreviewed entries).

Sub-pathway: sn-glycerol 3-phosphate from glycerol
Step 1 of 1: glycerol kinase (EC 2.7.1.30). Genes: glpK (PSAB_16065, X4ZND9)
  glycerol + ATP = sn-glycerol 3-phosphate + ADP + H(+) [RHEA:21644]
